Lipid IV(A) biosynthesis in Muricoccus pecuniae

Class: Glycolipid biosynthesis. Proteins placed by automatic annotation (unreviewed entries).

Sub-pathway: lipid IV(A) from (3R)-3-hydroxytetradecanoyl-[acyl-carrier-protein] and UDP-N-acetyl-alpha-D-glucosamine
Step 1 of 6: acyl-[acyl-carrier-protein]--UDP-N-acetylglucosamine O-acyltransferase (EC 2.3.1.129). Genes: lpxA (FHS87_001481, A0A840YG41)
  a (3R)-hydroxyacyl-[ACP] + UDP-N-acetyl-alpha-D-glucosamine = a UDP-3-O-[(3R)-3-hydroxyacyl]-N-acetyl-alpha-D-glucosamine + holo-[ACP] [RHEA:67812]
Step 2 of 6: UDP-3-O-acyl-N-acetylglucosamine deacetylase (EC 3.5.1.108). Genes: lpxC (FHS87_000838, A0A840Y1Y3)
  a UDP-3-O-[(3R)-3-hydroxyacyl]-N-acetyl-alpha-D-glucosamine + H2O = a UDP-3-O-[(3R)-3-hydroxyacyl]-alpha-D-glucosamine + acetate [RHEA:67816]
Step 6 of 6: tetraacyldisaccharide 4'-kinase (EC 2.7.1.130). Genes: lpxK (FHS87_000687, A0A840YDT7)
  a lipid A disaccharide + ATP = a lipid IVA + ADP + H(+) [RHEA:67840]
